# Galactose metabolism - Caulobacter inopinatus
KEGG pathway ciw00052
Organism: Caulobacter inopinatus (Prokaryotes > Bacteria > Alphaproteobacteria > Caulobacter)
Projected from a reference pathway through KEGG orthologs, so not all of it need apply to this organism.
Only part of this genome's gene assignments is listed here.
Class: Metabolism > Carbohydrate metabolism

[Reactions]
- D-Glucose 1-phosphate <=> UDP-glucose. UTP + D-Glucose 1-phosphate <=> Diphosphate + UDP-glucose (R00289, EC 2.7.7.9). Catalysed by UTP--glucose-1-phosphate uridylyltransferase: galU (ABOZ73_11550).
